Organism: Sequoiadendron giganteum
Source: MapMan bin assignment (PLAZA 5.0)

Genes assigned to this bin (9):
SEGI_00741, SEGI_03165, SEGI_03739, SEGI_13169, SEGI_16007, SEGI_22657, SEGI_33588, SEGI_36629, SEGI_37298

MapMan bin: External stimuli response > damage > Pep-elicitor peptide receptor kinase (PEPR)
Identifier: 26.8.2
Parent bin: External stimuli response > damage
